Organism: Algicella marina 9Alg 56, genome GCF_009931615.1 (Alphaproteobacteria); 2 of 2 orthologous groups of one pathway present.

- AdhE, Succinate-semialdehyde dehydrogenase (COG1012; EC 1.2.1.16): GO499_RS03980 (WP_161863829.1, 494 aa), GO499_RS04650 (WP_161861097.1, 499 aa), GO499_RS08820 (WP_161861859.1, 458 aa), GO499_RS09350 (WP_161861947.1, 483 aa), GO499_RS14910 (WP_161862923.1, 480 aa), GO499_RS17705 (WP_161863434.1, 495 aa)
  (1) succinate semialdehyde + NADP(+) + H2O = succinate + NADPH + 2 H(+). (2) succinate semialdehyde + NAD(+) + H2O = succinate + NADH + 2 H(+)
- PutA, Proline dehydrogenase (COG0506; EC 1.5.5.2): GO499_RS03520 (WP_284154972.1, 1137 aa)
  L-proline + a quinone = (S)-1-pyrroline-5-carboxylate + a quinol + H(+)

Pathway or system: Proline degradation.
